LPS lipid A biosynthesis in Hujiaoplasma nucleasis

Class: Bacterial outer membrane biogenesis. Proteins placed by automatic annotation (unreviewed entries).

Member: UDP-N-acetylglucosamine diphosphorylase (EC 2.7.7.23); glucosamine-1-phosphate N-acetyltransferase (EC 2.3.1.157). Genes: glmU (HF295_02070, A0A7L6N393)
  N-acetyl-alpha-D-glucosamine 1-phosphate + UTP + H(+) = UDP-N-acetyl-alpha-D-glucosamine + diphosphate [RHEA:13509]
  alpha-D-glucosamine 1-phosphate + acetyl-CoA = N-acetyl-alpha-D-glucosamine 1-phosphate + CoA + H(+) [RHEA:13725]
